AGORA2 Lachnospiraceae nov ERR2221097: Peptide metabolism
Organism: Lachnospiraceae nov ERR2221097
18 reactions and 4 genes.
Reactions are grouped by the subsystem they have in other AGORA2 strains.

1. Hydrolysis of L-alanyl-L-aspartate, EC 3.4.11.23
   L-alanyl-L-aspartate + H2O ⇌ L-alanine + L-aspartate  (cytoplasm)
   Genes: ERR2221097.contigs.RAST.CDS.1724 or ERR2221097.contigs.RAST.CDS.2705 or ERR2221097.contigs.RAST.CDS.2016 or ERR2221097.contigs.RAST.CDS.307

2. Hydrolysis of L-alanyl-L-glutamine, EC 3.4.11.23
   L-alanyl-L-glutamine + H2O ⇌ L-alanine + L-glutamine  (cytoplasm)
   Genes: ERR2221097.contigs.RAST.CDS.1724 or ERR2221097.contigs.RAST.CDS.2705 or ERR2221097.contigs.RAST.CDS.2016 or ERR2221097.contigs.RAST.CDS.307

3. Hydrolysis of L-alanyl-L-glutamate, EC 3.4.11.23
   L-alanyl-L-glutamate + H2O ⇌ L-alanine + L-glutamate  (cytoplasm)
   Genes: ERR2221097.contigs.RAST.CDS.1724 or ERR2221097.contigs.RAST.CDS.2705 or ERR2221097.contigs.RAST.CDS.2016 or ERR2221097.contigs.RAST.CDS.307

4. Hydrolysis of L-alanylglycine, EC 3.4.11.23
   L-alanylglycine + H2O ⇌ L-alanine + Glycine  (cytoplasm)
   Genes: ERR2221097.contigs.RAST.CDS.2705 or ERR2221097.contigs.RAST.CDS.1724 or ERR2221097.contigs.RAST.CDS.2016 or ERR2221097.contigs.RAST.CDS.307

5. Hydrolysis of L-alanyl-L-histidine, EC 3.4.11.23
   L-alanyl-L-histidine + H2O ⇌ L-alanine + L-histidine  (cytoplasm)
   Genes: ERR2221097.contigs.RAST.CDS.2705 or ERR2221097.contigs.RAST.CDS.1724 or ERR2221097.contigs.RAST.CDS.2016 or ERR2221097.contigs.RAST.CDS.307

6. Hydrolysis of L-alanyl-L-leucine, EC 3.4.11.23
   L-alanyl-L-leucine + H2O ⇌ L-alanine + L-leucine  (cytoplasm)
   Genes: ERR2221097.contigs.RAST.CDS.2705 or ERR2221097.contigs.RAST.CDS.1724 or ERR2221097.contigs.RAST.CDS.2016 or ERR2221097.contigs.RAST.CDS.307

7. Hydrolysis of L-alanyl-L-threonine, EC 3.4.11.23
   L-alanyl-L-threonine + H2O ⇌ L-alanine + L-threonine  (cytoplasm)
   Genes: ERR2221097.contigs.RAST.CDS.2705 or ERR2221097.contigs.RAST.CDS.1724 or ERR2221097.contigs.RAST.CDS.2016 or ERR2221097.contigs.RAST.CDS.307

8. Hydrolysis of L-methionyl-L-alanine, EC 3.4.11.23
   H2O + L-methionyl-L-alanine ⇌ L-alanine + L-methionine  (cytoplasm)
   Genes: ERR2221097.contigs.RAST.CDS.1724 or ERR2221097.contigs.RAST.CDS.2705 or ERR2221097.contigs.RAST.CDS.2016 or ERR2221097.contigs.RAST.CDS.307

9. Hydrolysis of Glycyl-L-methionine, EC 3.4.11.23
   Glycyl-L-methionine + H2O ⇌ Glycine + L-methionine  (cytoplasm)
   Genes: ERR2221097.contigs.RAST.CDS.1724 or ERR2221097.contigs.RAST.CDS.2705 or ERR2221097.contigs.RAST.CDS.2016 or ERR2221097.contigs.RAST.CDS.307

10. Hydrolysis of Glycyl-L-asparagine, EC 3.4.11.23
   Glycyl-L-asparagine + H2O ⇌ L-asparagine + Glycine  (cytoplasm)
   Genes: ERR2221097.contigs.RAST.CDS.2705 or ERR2221097.contigs.RAST.CDS.1724 or ERR2221097.contigs.RAST.CDS.2016 or ERR2221097.contigs.RAST.CDS.307

11. Hydrolysis of Glycyl-L-aspartate, EC 3.4.11.23
   Glycyl-L-aspartate + H2O ⇌ L-aspartate + Glycine  (cytoplasm)
   Genes: ERR2221097.contigs.RAST.CDS.1724 or ERR2221097.contigs.RAST.CDS.2705 or ERR2221097.contigs.RAST.CDS.2016 or ERR2221097.contigs.RAST.CDS.307

12. Hydrolysis of Glycyl-L-glutamine, EC 3.4.11.23
   Glycyl-L-glutamine + H2O ⇌ L-glutamine + Glycine  (cytoplasm)
   Genes: ERR2221097.contigs.RAST.CDS.2705 or ERR2221097.contigs.RAST.CDS.1724 or ERR2221097.contigs.RAST.CDS.2016 or ERR2221097.contigs.RAST.CDS.307

13. Hydrolysis of Glycyl-L-glutamate, EC 3.4.11.23
   Glycyl-L-glutamate + H2O ⇌ L-glutamate + Glycine  (cytoplasm)
   Genes: ERR2221097.contigs.RAST.CDS.1724 or ERR2221097.contigs.RAST.CDS.2705 or ERR2221097.contigs.RAST.CDS.2016 or ERR2221097.contigs.RAST.CDS.307

14. Hydrolysis of Glycylleucine, EC 3.4.11.2
   Glycylleucine + H2O ⇌ Glycine + L-leucine  (cytoplasm)
   Genes: ERR2221097.contigs.RAST.CDS.1724 or ERR2221097.contigs.RAST.CDS.2705 or ERR2221097.contigs.RAST.CDS.2016 or ERR2221097.contigs.RAST.CDS.307

15. Hydrolysis of Glycylphenylalanine, EC 3.4.11.2
   Glycylphenylalanine + H2O ⇌ Glycine + L-phenylalanine  (cytoplasm)
   Genes: ERR2221097.contigs.RAST.CDS.1724 or ERR2221097.contigs.RAST.CDS.2705 or ERR2221097.contigs.RAST.CDS.2016 or ERR2221097.contigs.RAST.CDS.307

16. Hydrolysis of Prolylglycine, EC 3.4.13.18
   Glycylproline + H2O ⇌ Glycine + L-proline  (cytoplasm)
   Genes: ERR2221097.contigs.RAST.CDS.2705 or ERR2221097.contigs.RAST.CDS.1724 or ERR2221097.contigs.RAST.CDS.2016 or ERR2221097.contigs.RAST.CDS.307

17. Hydrolysis of Glycyl-L-tyrosine, EC 3.4.11.23
   Glycyl-L-tyrosine + H2O ⇌ Glycine + L-tyrosine  (cytoplasm)
   Genes: ERR2221097.contigs.RAST.CDS.1724 or ERR2221097.contigs.RAST.CDS.2705 or ERR2221097.contigs.RAST.CDS.2016 or ERR2221097.contigs.RAST.CDS.307

18. Gly-Cys aminopeptidase
   Gly-Cys + H2O → L-cysteine + Glycine  (cytoplasm)
   Genes: ERR2221097.contigs.RAST.CDS.2705 or ERR2221097.contigs.RAST.CDS.1724 or ERR2221097.contigs.RAST.CDS.2016 or ERR2221097.contigs.RAST.CDS.307

Genes: ERR2221097.contigs.RAST.CDS.1724, ERR2221097.contigs.RAST.CDS.2705, ERR2221097.contigs.RAST.CDS.2016, ERR2221097.contigs.RAST.CDS.307